A KEGG organism pathway
Organism: Triticum dicoccoides (wild emmer wheat) (Eukaryotes > Plants > Monocots > Grass family)
The steps and any description are KEGG's general ones. This genome's genes are matched to them by orthology.

Reaction sequence 1 (genes listed for only part of it):
(1) D-Galactose <=> alpha-D-Galactose (R10619, EC 5.1.3.3). Catalysed by aldose 1-epimerase: 119364482, 119364483, 119364484, 119364485, 119364486, 119329653, 119367903, 119353912, 119353913, 119281891, 119334518, 119355359, 119355360, 119355361, 119355363, 119355364, 119337745, 119359578, 119359579, 119360960, 119272541, 119340572, 119363092.
(2) alpha-D-Galactose => alpha-D-Galactose 1-phosphate. Reaction R01092. No gene is listed for this step.
(3) alpha-D-Galactose 1-phosphate + UDP-glucose <=> UDP-alpha-D-galactose + D-Glucose 1-phosphate. UDP-glucose + alpha-D-Galactose 1-phosphate <=> D-Glucose 1-phosphate + UDP-alpha-D-galactose (R00955, EC 2.7.7.12). Catalysed by UDPglucose--hexose-1-phosphate uridylyltransferase: 119317798, 119325183.
(4) UDP-alpha-D-galactose <=> UDP-glucose. UDP-glucose <=> UDP-alpha-D-galactose (R00291, EC 5.1.3.2). Catalysed by UDP-glucose 4-epimerase: 119311222, 119295395, 119349871, 119301297, 119302550, 119308838.

Further reactions:
D-Tagatose 6-phosphate <=> D-Tagatose 1,6-bisphosphate. D-Tagatose 6-phosphate + ATP <=> D-Tagatose 1,6-bisphosphate + ADP (R03236, EC 2.7.1.11). Catalysed by 6-phosphofructokinase 1: 119309730, 119364563, 119329727, 119349067, 119330255, 119350692, 119267212, 119300527, 119335445, 119355442, 119301723, 119268906, 119287578, 119287814, 119307858, 119275072.
D-Tagatose 6-phosphate <=> D-Tagatose 1,6-bisphosphate. CTP + D-Tagatose 6-phosphate <=> CDP + D-Tagatose 1,6-bisphosphate (R03237, EC 2.7.1.11). Catalysed by 6-phosphofructokinase 1: 119309730, 119364563, 119329727, 119349067, 119330255, 119350692, 119267212, 119300527, 119335445, 119355442, 119301723, 119268906, 119287578, 119287814, 119307858, 119275072.
D-Tagatose 6-phosphate <=> D-Tagatose 1,6-bisphosphate. UTP + D-Tagatose 6-phosphate <=> UDP + D-Tagatose 1,6-bisphosphate (R03238, EC 2.7.1.11). Catalysed by 6-phosphofructokinase 1: 119309730, 119364563, 119329727, 119349067, 119330255, 119350692, 119267212, 119300527, 119335445, 119355442, 119301723, 119268906, 119287578, 119287814, 119307858, 119275072.
D-Tagatose 6-phosphate <=> D-Tagatose 1,6-bisphosphate. ITP + D-Tagatose 6-phosphate <=> IDP + D-Tagatose 1,6-bisphosphate (R03239, EC 2.7.1.11). Catalysed by 6-phosphofructokinase 1: 119309730, 119364563, 119329727, 119349067, 119330255, 119350692, 119267212, 119300527, 119335445, 119355442, 119301723, 119268906, 119287578, 119287814, 119307858, 119275072.
alpha-D-Galactose 1-phosphate <=> UDP-alpha-D-galactose. UTP + alpha-D-Galactose 1-phosphate <=> Diphosphate + UDP-alpha-D-galactose (R00502, EC 2.7.7.64). Catalysed by UDP-sugar pyrophosphorylase: 119329157, 119337370.
Lactose => alpha-D-Glucose + D-Galactose. Lactose + H2O <=> alpha-D-Glucose + D-Galactose (R01678, EC 3.2.1.23). Catalysed by beta-galactosidase: 119278661, 119270513; beta-galactosidase: 119349209, 119288626.
alpha-D-Glucose <=> alpha-D-Glucose 6-phosphate. ATP + alpha-D-Glucose <=> ADP + alpha-D-Glucose 6-phosphate (R01786, EC 2.7.1.1). Catalysed by hexokinase: 119328983, 119276844, 119349056, 119349153, 119366688, 119278550, 119352652, 119368142, 119298323, 119267222, 119268887, 119268974, 119270411, 119287518, 119288328, 119306918, 119275085.
Galactan => D-Galactose. Galactan + H2O <=> D-Galactose + Galactan (R01105, EC 3.2.1.23). Catalysed by beta-galactosidase: 119278661, 119270513.
UDP-alpha-D-galactose => alpha-D-Galactosyl-(1->3)-1D-myo-inositol. UDP-alpha-D-galactose + myo-Inositol <=> UDP + alpha-D-Galactosyl-(1->3)-1D-myo-inositol (R01192, EC 2.4.1.123). Catalysed by inositol 3-alpha-galactosyltransferase: 119364710, 119367228, 119353177, 119353205, 119285528, 119362292, 119362293, 119362324, 119290649.
alpha-D-Galactosyl-(1->3)-1D-myo-inositol <=> D-Galactose + myo-Inositol. alpha-D-Galactosyl-(1->3)-1D-myo-inositol + H2O <=> myo-Inositol + D-Galactose (R01194, EC 3.2.1.22). Catalysed by alpha-galactosidase: 119296811, 119296812, 119353282, 119334252, 119334274, 119301191, 119270187, 119270198, 119305014, 119305015, 119362405, 119308730.
Sucrose + alpha-D-Galactosyl-(1->3)-1D-myo-inositol => Raffinose. alpha-D-Galactosyl-(1->3)-1D-myo-inositol + Sucrose <=> myo-Inositol + Raffinose (R02411, EC 2.4.1.82). Catalysed by raffinose synthase: 119329720, 119329985, 119267091, 119267269, 119338477, 119339011, 119274924, 119275138.
Raffinose => Sucrose. Raffinose + H2O <=> D-Galactose + Sucrose (R01103, EC 3.2.1.22). Catalysed by alpha-galactosidase: 119296811, 119296812, 119353282, 119334252, 119334274, 119301191, 119270187, 119270198, 119305014, 119305015, 119362405, 119308730.
Sucrose => D-Glucose + D-Fructose. Sucrose + H2O <=> D-Fructose + D-Glucose (R00801, EC 3.2.1.20, 3.2.1.26). Catalysed by alpha-glucosidase: 119345562, 119329148, 119352355, 119352356, 119368813, 119368815, 119336360, 119357047, 119357048, 119357049, 119357052, 119361432; beta-fructofuranosidase: 119364220, 119292117, 119293337, 119365033, 119312959, 119350860, 119297759, 119355095, 119355893, 119286747, 119338267, 119287297, 119304205, 119274340, 119274346, 119275447, 119356673, 119365891, 119352092.
Raffinose => Melibiose. Raffinose + H2O <=> Melibiose + D-Fructose (R02410, EC 3.2.1.26). Catalysed by beta-fructofuranosidase: 119364220, 119292117, 119293337, 119365033, 119312959, 119350860, 119297759, 119355095, 119355893, 119286747, 119338267, 119287297, 119304205, 119274340, 119274346, 119275447, 119356673, 119365891, 119352092.
Melibiose => D-Galactose + D-Glucose. Melibiose + H2O <=> D-Galactose + D-Glucose (R01101, EC 3.2.1.22). Catalysed by alpha-galactosidase: 119296811, 119296812, 119353282, 119334252, 119334274, 119301191, 119270187, 119270198, 119305014, 119305015, 119362405, 119308730.
Raffinose => Stachyose. alpha-D-Galactosyl-(1->3)-1D-myo-inositol + Raffinose <=> myo-Inositol + Stachyose (R03418, EC 2.4.1.67). Catalysed by stachyose synthetase: 119351008.
Stachyose => D-Galactose + Raffinose. Stachyose + H2O <=> Raffinose + D-Galactose (R03634, EC 3.2.1.22). Catalysed by alpha-galactosidase: 119296811, 119296812, 119353282, 119334252, 119334274, 119301191, 119270187, 119270198, 119305014, 119305015, 119362405, 119308730.
Stachyose => D-Gal alpha 1->6D-Gal alpha 1->6D-Glucose. Stachyose + H2O <=> D-Gal alpha 1->6D-Gal alpha 1->6D-Glucose + D-Fructose (R03635, EC 3.2.1.26). Catalysed by beta-fructofuranosidase: 119364220, 119292117, 119293337, 119365033, 119312959, 119350860, 119297759, 119355095, 119355893, 119286747, 119338267, 119287297, 119304205, 119274340, 119274346, 119275447, 119356673, 119365891, 119352092.
D-Gal alpha 1->6D-Gal alpha 1->6D-Glucose => Melibiose + D-Galactose. D-Gal alpha 1->6D-Gal alpha 1->6D-Glucose + H2O <=> D-Galactose + Melibiose (R05549, EC 3.2.1.22). Catalysed by alpha-galactosidase: 119296811, 119296812, 119353282, 119334252, 119334274, 119301191, 119270187, 119270198, 119305014, 119305015, 119362405, 119308730.
D-Glucose 1-phosphate <=> UDP-glucose. UTP + D-Glucose 1-phosphate <=> Diphosphate + UDP-glucose (R00289, EC 2.7.7.64, 2.7.7.9). Catalysed by UTP--glucose-1-phosphate uridylyltransferase: 119311528, 119314245, 119302838, 119358041, 119324953; UDP-sugar pyrophosphorylase: 119329157, 119337370.
D-Glucose 1-phosphate <=> alpha-D-Glucose 6-phosphate (R00959, EC 5.4.2.2). Catalysed by phosphoglucomutase: 119294822, 119286888.
3-beta-D-Galactosyl-sn-glycerol <=> Glycerol + D-Galactose. 3-beta-D-Galactosyl-sn-glycerol + H2O <=> D-Galactose + Glycerol (R01104, EC 3.2.1.22). Catalysed by alpha-galactosidase: 119296811, 119296812, 119353282, 119334252, 119334274, 119301191, 119270187, 119270198, 119305014, 119305015, 119362405, 119308730.
Epimelibiose <=> D-Mannose + D-Galactose. Epimelibiose + H2O <=> D-Mannose + D-Galactose (R01329, EC 3.2.1.22). Catalysed by alpha-galactosidase: 119296811, 119296812, 119353282, 119334252, 119334274, 119301191, 119270187, 119270198, 119305014, 119305015, 119362405, 119308730.
Melibiitol <=> D-Sorbitol + D-Galactose. Melibiitol + H2O <=> D-Sorbitol + D-Galactose (R02926, EC 3.2.1.22). Catalysed by alpha-galactosidase: 119296811, 119296812, 119353282, 119334252, 119334274, 119301191, 119270187, 119270198, 119305014, 119305015, 119362405, 119308730.

Compounds on the reference map, across all species:
UDP-glucose; D-Glucose; UDP-alpha-D-galactose; D-Fructose 6-phosphate; Sucrose; D-Fructose; D-Glucose 1-phosphate; Glycerone phosphate; Glycerol; D-Glyceraldehyde 3-phosphate; D-Galactose; myo-Inositol; D-Mannose; Lactose; alpha-D-Glucose; alpha-D-Galactose 1-phosphate; Raffinose; D-Glyceraldehyde; alpha-D-Glucose 6-phosphate; D-Sorbitol; D-Tagatose; D-Galactonate; alpha-D-Galactose; D-Tagatose 6-phosphate; D-Galactose 6-phosphate; N-Acetyl-D-galactosamine; 2-Dehydro-3-deoxy-D-galactonate; alpha-D-Galactosyl-(1->3)-1D-myo-inositol; 2-Dehydro-3-deoxy-6-phospho-D-galactonate; Stachyose; Galactitol; D-Galactosamine; D-Galactono-1,5-lactone; D-Galactono-1,4-lactone; UDP-alpha-D-galactofuranose; D-Tagatose 1,6-bisphosphate; Lactose 6'-phosphate; Melibiitol; Epimelibiose; 3-beta-D-Galactosyl-sn-glycerol; Melibiose; D-Gal alpha 1->6D-Gal alpha 1->6D-Glucose; Galactan; Galactitol 1-phosphate; N-Acetyl-D-galactosamine 6-phosphate; D-Galactosamine 6-phosphate

Name of this pathway: Galactose metabolism - Triticum dicoccoides (wild emmer wheat)
KEGG pathway tdc00052
Class: Metabolism > Carbohydrate metabolism

Related pathways:
Glycolysis / Gluconeogenesis; Pentose phosphate pathway; Pentose and glucuronate interconversions; Fructose and mannose metabolism; Amino sugar and nucleotide sugar metabolism
